Glycolysis / Gluconeogenesis - Sphingomonas hankookensis
KEGG pathway shan00010
Organism: Sphingomonas hankookensis (Prokaryotes > Bacteria > Alphaproteobacteria > Sphingomonas)
Derived from the reference map by orthology, which does not show that the pathway is active here.
Class: Metabolism > Carbohydrate metabolism

[Gluconeogenesis, oxaloacetate => fructose-6P (module M00003, complete in this genome)]
(1) Oxaloacetate => Phosphoenolpyruvate. ATP + Oxaloacetate <=> ADP + Phosphoenolpyruvate + CO2 (R00341, EC 4.1.1.49). Catalysed by phosphoenolpyruvate carboxykinase (ATP): PPZ50_14875.
(2) Phosphoenolpyruvate <=> 2-Phospho-D-glycerate. 2-Phospho-D-glycerate <=> Phosphoenolpyruvate + H2O (R00658, EC 4.2.1.11). Catalysed by enolase 1/2/3: eno (PPZ50_09590).
(3) 2-Phospho-D-glycerate <=> 3-Phospho-D-glycerate (R01518, EC 5.4.2.11). Catalysed by 2,3-bisphosphoglycerate-dependent phosphoglycerate mutase: gpmA (PPZ50_13480).
(4) 3-Phospho-D-glycerate <=> 3-Phospho-D-glyceroyl phosphate. ATP + 3-Phospho-D-glycerate <=> ADP + 3-Phospho-D-glyceroyl phosphate (R01512, EC 2.7.2.3). Catalysed by phosphoglycerate kinase: PPZ50_09335.
(5) 3-Phospho-D-glyceroyl phosphate <=> D-Glyceraldehyde 3-phosphate. D-Glyceraldehyde 3-phosphate + Orthophosphate + NAD+ <=> 3-Phospho-D-glyceroyl phosphate + NADH + H+ (R01061, EC 1.2.1.12). Catalysed by glyceraldehyde 3-phosphate dehydrogenase (phosphorylating): gap (PPZ50_09325).
(6) D-Glyceraldehyde 3-phosphate <=> Glycerone phosphate (R01015, EC 5.3.1.1). Catalysed by triosephosphate isomerase (TIM): tpiA (PPZ50_12615).
(7) Glycerone phosphate + D-Glyceraldehyde 3-phosphate <=> D-Fructose 1,6-bisphosphate. D-Fructose 1,6-bisphosphate <=> Glycerone phosphate + D-Glyceraldehyde 3-phosphate (R01068, EC 4.1.2.13). Catalysed by fructose-bisphosphate aldolase, class I: PPZ50_09350.
(8) D-Fructose 1,6-bisphosphate => D-Fructose 6-phosphate. D-Fructose 1,6-bisphosphate + H2O <=> D-Fructose 6-phosphate + Orthophosphate (R00762, EC 3.1.3.11). Catalysed by fructose-1,6-bisphosphatase II / sedoheptulose-1,7-bisphosphatase: glpX (PPZ50_02830).

[Pyruvate oxidation, pyruvate => acetyl-CoA (module M00307, complete in this genome)]
(1) Pyruvate + Thiamin diphosphate => 2-(alpha-Hydroxyethyl)thiamine diphosphate. Pyruvate + Thiamin diphosphate <=> 2-(alpha-Hydroxyethyl)thiamine diphosphate + CO2 (R00014, EC 1.2.4.1). Catalysed by pyruvate dehydrogenase E1 component subunit alpha: pdhA (PPZ50_09620); pyruvate dehydrogenase E1 component subunit beta: PPZ50_09625.
(2) 2-(alpha-Hydroxyethyl)thiamine diphosphate + Enzyme N6-(lipoyl)lysine <=> [Dihydrolipoyllysine-residue acetyltransferase] S-acetyldihydrolipoyllysine + Thiamin diphosphate (R03270, EC 1.2.4.1). Catalysed by pyruvate dehydrogenase E1 component subunit alpha: pdhA; pyruvate dehydrogenase E1 component subunit beta: PPZ50_09625.
(3) [Dihydrolipoyllysine-residue acetyltransferase] S-acetyldihydrolipoyllysine <=> Acetyl-CoA + Enzyme N6-(dihydrolipoyl)lysine. Acetyl-CoA + Enzyme N6-(dihydrolipoyl)lysine <=> CoA + [Dihydrolipoyllysine-residue acetyltransferase] S-acetyldihydrolipoyllysine (R02569, EC 2.3.1.12). Catalysed by pyruvate dehydrogenase E2 component (dihydrolipoyllysine-residue acetyltransferase): PPZ50_13345.
* Alternative to steps 1-3: Pyruvate => Acetyl-CoA. Pyruvate + CoA + NAD+ <=> Acetyl-CoA + CO2 + NADH + H+ (R00209, EC 1.2.1.104). Catalysed by pyruvate dehydrogenase E1 component subunit alpha: pdhA; pyruvate dehydrogenase E1 component subunit beta: PPZ50_09625; dihydrolipoyl dehydrogenase: lpdA (PPZ50_13330), lpdA (PPZ50_01460); pyruvate dehydrogenase E2 component (dihydrolipoyllysine-residue acetyltransferase): PPZ50_13345.
(4) Enzyme N6-(dihydrolipoyl)lysine <=> Enzyme N6-(lipoyl)lysine. Enzyme N6-(dihydrolipoyl)lysine + NAD+ <=> Enzyme N6-(lipoyl)lysine + NADH + H+ (R07618, EC 1.8.1.4). Catalysed by dihydrolipoyl dehydrogenase: lpdA.

[Glycolysis (Embden-Meyerhof pathway), glucose => pyruvate (module M00001, partly present)]
(1) alpha-D-Glucose => alpha-D-Glucose 6-phosphate. Reaction R01786 or R02189 or R09085. No gene is listed for this step.
(2) alpha-D-Glucose 6-phosphate <=> D-Fructose 6-phosphate (R13199, EC 5.3.1.9). Catalysed by glucose-6-phosphate isomerase: pgi (PPZ50_08085).
(3) D-Fructose 6-phosphate => D-Fructose 1,6-bisphosphate. Reaction R00756 or R05805. No gene is listed for this step.
(4) D-Fructose 1,6-bisphosphate <=> Glycerone phosphate + D-Glyceraldehyde 3-phosphate. Reaction R01068 (PPZ50_09350), as in step 7 of module M00003.
(5) Glycerone phosphate <=> D-Glyceraldehyde 3-phosphate. Reaction R01015 (tpiA), as in step 6 of module M00003.
(6) D-Glyceraldehyde 3-phosphate <=> 3-Phospho-D-glyceroyl phosphate. Reaction R01061 (gap), as in step 5 of module M00003.
(7) 3-Phospho-D-glyceroyl phosphate <=> 3-Phospho-D-glycerate. Reaction R01512 (PPZ50_09335), as in step 4 of module M00003.
(8) 3-Phospho-D-glycerate <=> 2-Phospho-D-glycerate. Reaction R01518 (gpmA), as in step 3 of module M00003.
(9) 2-Phospho-D-glycerate <=> Phosphoenolpyruvate. Reaction R00658 (eno), as in step 2 of module M00003.
(10) Phosphoenolpyruvate => Pyruvate. ATP + Pyruvate <=> ADP + Phosphoenolpyruvate (R00200, EC 2.7.1.40). Catalysed by pyruvate kinase: pyk (PPZ50_07085).

[Further reactions]
* alpha-D-Glucose <=> beta-D-Glucose (R01602, EC 5.1.3.3). Catalysed by aldose 1-epimerase: PPZ50_16865, PPZ50_04080.
* alpha-D-Glucose 6-phosphate <=> beta-D-Glucose 6-phosphate (R02739, EC 5.3.1.9). Catalysed by glucose-6-phosphate isomerase: pgi.
* alpha-D-Glucose 6-phosphate <=> beta-D-Fructose 6-phosphate (R02740, EC 5.3.1.9). Catalysed by glucose-6-phosphate isomerase: pgi.
* Pyruvate <=> Phosphoenolpyruvate. ATP + Pyruvate + Orthophosphate <=> AMP + Phosphoenolpyruvate + Diphosphate (R00206, EC 2.7.9.1). Catalysed by pyruvate, orthophosphate dikinase: ppdK (PPZ50_06390).
* Acetyl-CoA => Acetate. ATP + Acetate + CoA <=> ADP + Acetyl-CoA + Orthophosphate (R00229, EC 6.2.1.13). Catalysed by acetate---CoA ligase (ADP-forming): PPZ50_03380.
* Acetate => Acetyl-CoA. ATP + Acetate + CoA <=> AMP + Diphosphate + Acetyl-CoA (R00235, EC 6.2.1.1). Catalysed by acetyl-CoA synthetase: acs (PPZ50_05770).
* Acetaldehyde <=> Acetate. Acetaldehyde + NAD+ + H2O <=> Acetate + NADH + H+ (R00710, EC 1.2.1.3). Catalysed by aldehyde dehydrogenase (NAD+): PPZ50_10810.
* (S)-Lactate <=> Pyruvate. (S)-Lactate + NAD+ <=> Pyruvate + NADH + H+ (R00703, EC 1.1.1.27). Catalysed by L-lactate dehydrogenase: PPZ50_08345.
* Ethanol <=> Acetaldehyde. Ethanol + NADP+ <=> Acetaldehyde + NADPH + H+ (R00746, EC 1.1.1.2). Catalysed by alcohol dehydrogenase (NADP+): PPZ50_13840.
* Ethanol <=> Acetaldehyde. Ethanol + NAD+ <=> Acetaldehyde + NADH + H+ (R00754, EC 1.1.1.1). Catalysed by S-(hydroxymethyl)glutathione dehydrogenase / alcohol dehydrogenase: PPZ50_08655, PPZ50_17395, PPZ50_04545.
* D-Glucose 1-phosphate <=> alpha-D-Glucose 6-phosphate (R00959, EC 5.4.2.2). Catalysed by phosphoglucomutase: PPZ50_16725.

[Modules complete in this genome]
* Glycolysis, core module involving three-carbon compounds (M00002)
* Gluconeogenesis, oxaloacetate => fructose-6P (M00003)
* Pyruvate oxidation, pyruvate => acetyl-CoA (M00307)
